Pathway: beta-Alanine metabolism - Pseudomonas fluorescens SBW25
KEGG pathway pfs00410
Organism: Pseudomonas fluorescens SBW25 (Prokaryotes > Bacteria > other Gammaproteobacteria > Pseudomonas)
The steps and any description are KEGG's general ones. This genome's genes are matched to them by orthology.
Class: Metabolism > Metabolism of other amino acids

## Pyrimidine degradation, uracil => beta-alanine, thymine => 3-aminoisobutanoate (module M00046, complete in this genome)
(1) Uracil <=> 5,6-Dihydrouracil. 5,6-Dihydrouracil + NAD+ <=> Uracil + NADH + H+ (R00977, EC 1.3.1.1). Catalysed by dihydropyrimidine dehydrogenase (NAD+) subunit PreT: PFLU_3943; dihydropyrimidine dehydrogenase (NAD+) subunit PreA: PFLU_3944.
(2) 5,6-Dihydrouracil <=> 3-Ureidopropionate. 5,6-Dihydrouracil + H2O <=> 3-Ureidopropionate (R02269, EC 3.5.2.2). Catalysed by dihydropyrimidinase: PFLU_3942.
(3) 3-Ureidopropionate <=> beta-Alanine. 3-Ureidopropionate + H2O <=> beta-Alanine + CO2 + Ammonia (R00905, EC 3.5.1.6). Catalysed by beta-ureidopropionase / N-carbamoyl-L-amino-acid hydrolase: PFLU_3940, PFLU_3987.
(4) New starting compound: Thymine => (R)-5,6-Dihydrothymine. (R)-5,6-Dihydrothymine + NAD+ <=> Thymine + NADH + H+ (R11026, EC 1.3.1.1). Catalysed by dihydropyrimidine dehydrogenase (NAD+) subunit PreT: PFLU_3943; dihydropyrimidine dehydrogenase (NAD+) subunit PreA: PFLU_3944.
(5) (R)-5,6-Dihydrothymine => (R)-3-Ureidoisobutyrate. (R)-5,6-Dihydrothymine + H2O <=> (R)-3-Ureidoisobutyrate (R03055, EC 3.5.2.2). Catalysed by dihydropyrimidinase: PFLU_3942.
(6) (R)-3-Ureidoisobutyrate => (R)-3-Amino-2-methylpropanoate. (R)-3-Ureidoisobutyrate + H2O <=> (R)-3-Amino-2-methylpropanoate + CO2 + Ammonia (R04666, EC 3.5.1.6). Catalysed by beta-ureidopropionase / N-carbamoyl-L-amino-acid hydrolase: PFLU_3940, PFLU_3987.

## Further reactions
- Propanoyl-CoA <=> Propenoyl-CoA. Electron-transferring flavoprotein + Propanoyl-CoA <=> Reduced electron-transferring flavoprotein + Propenoyl-CoA (R04432, EC 1.3.8.1). Catalysed by butyryl-CoA dehydrogenase: PFLU_3029.
- Propanoyl-CoA <=> Propenoyl-CoA. Propanoyl-CoA + Oxygen <=> Propenoyl-CoA + Hydrogen peroxide (R12356, EC 1.3.3.6). Catalysed by acyl-CoA oxidase: PFLU_3198.
- Propenoyl-CoA <=> 3-Hydroxypropionyl-CoA. 3-Hydroxypropionyl-CoA <=> Propenoyl-CoA + H2O (R03045, EC 4.2.1.17). Catalysed by enoyl-CoA hydratase: PFLU_3030; 3-hydroxyacyl-CoA dehydrogenase / enoyl-CoA hydratase / 3-hydroxybutyryl-CoA epimerase: PFLU_4661; 3-hydroxyacyl-CoA dehydrogenase / enoyl-CoA hydratase / 3-hydroxybutyryl-CoA epimerase / enoyl-CoA isomerase: fadB (PFLU_1553).
- 3-Oxopropanoate => Acetyl-CoA. 3-Oxopropanoate + CoA + NAD+ <=> Acetyl-CoA + CO2 + NADH + H+ (R00705, EC 1.2.1.18, 1.2.1.27). Catalysed by malonate-semialdehyde dehydrogenase (acetylating) / methylmalonate-semialdehyde dehydrogenase: mmsA (PFLU_0676), mmsA (PFLU_2292), PFLU_5203.
- 3-Oxopropanoate => Acetyl-CoA. 3-Oxopropanoate + CoA + NADP+ <=> Acetyl-CoA + CO2 + NADPH + H+ (R00706, EC 1.2.1.18). Catalysed by malonate-semialdehyde dehydrogenase (acetylating) / methylmalonate-semialdehyde dehydrogenase: mmsA, PFLU_5203.
- 3-Oxopropanoate <=> beta-Alanine. L-Alanine + 3-Oxopropanoate <=> Pyruvate + beta-Alanine (R00907, EC 2.6.1.18). Catalysed by beta-alanine--pyruvate transaminase: PFLU_0675.
- beta-Alanine <=> 3-Oxopropanoate. beta-Alanine + 2-Oxoglutarate <=> 3-Oxopropanoate + L-Glutamate (R00908, EC 2.6.1.19). Catalysed by 4-aminobutyrate aminotransferase: PFLU_3096; 4-aminobutyrate aminotransferase / (S)-3-amino-2-methylpropionate transaminase / 5-aminovalerate transaminase: PFLU_1128, PFLU_4036.
- beta-Alanine => Pantothenate. ATP + (R)-Pantoate + beta-Alanine <=> AMP + Diphosphate + Pantothenate (R02473, EC 6.3.2.1). Catalysed by pantoate--beta-alanine ligase: PFLU_5242.
- 3-Aminopropanal => beta-Alanine. 3-Aminopropanal + NAD+ + H2O <=> beta-Alanine + NADH + H+ (R00904, EC 1.2.1.3). Catalysed by aldehyde dehydrogenase (NAD+): PFLU_4056, PFLU_4112.
- Spermidine => 1,3-Diaminopropane + 4-Aminobutyraldehyde. Spermidine + Oxygen + H2O <=> 1,3-Diaminopropane + 4-Aminobutyraldehyde + Hydrogen peroxide (R01914, EC 1.5.99.6). Catalysed by spermidine dehydrogenase: PFLU_1208.
- 4-Aminobutyraldehyde => 4-Aminobutanoate. 4-Aminobutyraldehyde + NAD+ + H2O <=> 4-Aminobutanoate + NADH + H+ (R02549, EC 1.2.1.19, 1.2.1.3). Catalysed by aldehyde dehydrogenase (NAD+): PFLU_4056, PFLU_4112; aminobutyraldehyde dehydrogenase: PFLU_1209, PFLU_1214.

## Compounds on the reference map, across all species
Acetyl-CoA; L-Aspartate; Malonyl-CoA; beta-Alanine; Propanoyl-CoA; Uracil; L-Histidine; 3-Oxopropanoate; Spermidine; 4-Aminobutanoate; Malonate; Carnosine; 5,6-Dihydrouracil; 4-Aminobutyraldehyde; Spermine; Propynoate; Pantothenate; Propenoyl-CoA; 1,3-Diaminopropane; 3-Hydroxypropanoate; N-Acetyl-beta-alanine; beta-Alanyl-N(pi)-methyl-L-histidine; beta-Alanyl-CoA; 3-Ureidopropionate; D-4'-Phosphopantothenate; Quinolinate; beta-Alanyl-L-arginine; beta-Alanyl-L-lysine; 3-Aminopropanal; 3-Hydroxypropionyl-CoA; beta-Nitropropanoate; 3-Aminopropiononitrile

## Modules complete in this genome
- Pyrimidine degradation, uracil => beta-alanine, thymine => 3-aminoisobutanoate (M00046)

## Related pathways
- Fatty acid biosynthesis; Pyrimidine metabolism; Alanine, aspartate and glutamate metabolism; Arginine and proline metabolism; Cyanoamino acid metabolism; Propanoate metabolism; Pantothenate and CoA biosynthesis
